D-gluconate degradation in Serendipita indica DSM 11827

Class: Carbohydrate acid metabolism. Proteins placed by automatic annotation (unreviewed entries).

Member: gluconokinase (EC 2.7.1.12). Genes: PIIN_03380 (G4TDT4)
  D-gluconate + ATP = 6-phospho-D-gluconate + ADP + H(+) [RHEA:19433]
